Q0D8D7
Organism: Oryza sativa Japonica Group

Ligands in cell-cell communication lists:
- Os02g0740700: listed by PlantPhoneDB; from orthologs
- Q67VB1: listed by PlantPhoneDB; from orthologs